Cellular respiration > tricarboxylic acid cycle > succinate dehydrogenase complex > components > component SDH7
Trifolium pratense, MapMan bin assignment (PLAZA 5.0)

Identifier: 2.3.6.1.7
Parent bin: Cellular respiration > tricarboxylic acid cycle > succinate dehydrogenase complex > components

Genes assigned to this bin (2):
- TPR.G15088
- TPR.G17706
